A6IIW2
Organism: Rattus norvegicus (translated from human by orthology)
Evidence: text mining, prediction, high-throughput screens or automatic expansion of pathway diagrams; not curated as such by hand
Identifier: A6IIW2

Text-mined or predicted regulation:
1. Transcription factors without a cited paper, each regulates transcription of A6IIW2: E2f4, Fos, Tfap2c [PAZAR, DoRothEA confidence D]